A KEGG organism pathway
Organism: Zalophus californianus (California sea lion) (Eukaryotes > Animals > Mammals > Carnivora)
Genes are placed on KEGG's reference pathway by orthology. The organism may not use every step.

## Genes
POLR1A (113937286): DNA-directed RNA polymerase I subunit RPA1 [K02999; EC 2.7.7.6]
POLR1H (113927482): DNA-directed RNA polymerase I subunit RPA12 [K03000]
POLR1B (113937251): DNA-directed RNA polymerase I subunit RPA2 isoform X1 [K03002; EC 2.7.7.6]
POLR1F (113911945): DNA-directed RNA polymerase I subunit RPA43 [K03004]
POLR1E (113934876): DNA-directed RNA polymerase I subunit RPA49 [K03005]
POLR2A (113908266): DNA-directed RNA polymerase II subunit RPB1 [K03006; EC 2.7.7.6]
POLR2L (113914198): DNA-directed RNA polymerases I, II, and III subunit RPABC5 [K03007]
POLR2J (113931855): DNA-directed RNA polymerase II subunit RPB11-a [K03008]
113925431: DNA-directed RNA polymerases I, II, and III subunit RPABC4-like [K03009]
113925513: DNA-directed RNA polymerases I, II, and III subunit RPABC4-like [K03009]
POLR2K (113937234): DNA-directed RNA polymerases I, II, and III subunit RPABC4 [K03009]
113938370: DNA-directed RNA polymerases I, II, and III subunit RPABC4-like [K03009]
POLR2B (113924310): DNA-directed RNA polymerase II subunit RPB2 isoform X1 [K03010; EC 2.7.7.6]
POLR2C (113936593): DNA-directed RNA polymerase II subunit RPB3 [K03011]
POLR2D (113919686): DNA-directed RNA polymerase II subunit RPB4 isoform X1 [K03012]
POLR2E (113916981): DNA-directed RNA polymerases I, II, and III subunit RPABC1 [K03013]
POLR2F (113922705): DNA-directed RNA polymerases I, II, and III subunit RPABC2 isoform X1 [K03014]
POLR2G (113914407): DNA-directed RNA polymerase II subunit RPB7 [K03015]
POLR2H (113916932): DNA-directed RNA polymerases I, II, and III subunit RPABC3 [K03016]
POLR2I (113935649): DNA-directed RNA polymerase II subunit RPB9 [K03017]
POLR3A (113923389): DNA-directed RNA polymerase III subunit RPC1 isoform X1 [K03018; EC 2.7.7.6]
113911087: DNA-directed RNA polymerase III subunit RPC11 [K03019]
POLR3K (113933449): DNA-directed RNA polymerase III subunit RPC10 [K03019]
113920614: DNA-directed RNA polymerases I and III subunit RPAC2 [K03020]
POLR3B (113922582): DNA-directed RNA polymerase III subunit RPC2 isoform X1 [K03021; EC 2.7.7.6]
POLR3H (113922533): DNA-directed RNA polymerase III subunit RPC8 [K03022]
POLR3C (113931442): DNA-directed RNA polymerase III subunit RPC3 isoform X1 [K03023]
POLR3G (113928777): DNA-directed RNA polymerase III subunit RPC7 isoform X1 [K03024]
POLR3GL (113934906): DNA-directed RNA polymerase III subunit RPC7-like [K03024]
113909583: DNA-directed RNA polymerase III subunit RPC6 [K03025]
POLR3F (113937259): DNA-directed RNA polymerase III subunit RPC6 isoform X1 [K03025]
POLR3D (113924659): DNA-directed RNA polymerase III subunit RPC4 [K03026]
POLR1C (113926323): DNA-directed RNA polymerases I and III subunit RPAC1 isoform X1 [K03027]
POLR3E (113932866): DNA-directed RNA polymerase III subunit RPC5 isoform X1 [K14721]
POLR2M (113908687): DNA-directed RNA polymerase II subunit GRINL1A [K21987]
CRCP (113933336): DNA-directed RNA polymerase III subunit RPC9 [K25304]
POLR1G (113936529): DNA-directed RNA polymerase I subunit RPA34 [K25436]

Name of this pathway: RNA polymerase - Zalophus californianus (California sea lion)
KEGG pathway zca03020
Class: Genetic Information Processing > Transcription
